Phytohormone action > brassinosteroid > biosynthesis > steroid 3-dehydrogenase (CPD)
Chenopodium quinoa, MapMan bin assignment (MapMan store resource 546)

Identifier: 11.3.1.2
Parent bin: Phytohormone action > brassinosteroid > biosynthesis

Genes assigned to this bin (1):
- aur62004597-ra
